L-phenylalanine degradation in Microvirga aerophila

Class: Amino-acid degradation. Proteins placed by automatic annotation (unreviewed entries).

Other members. Genes: fahA (MAE02_07250, A0A512BM47)
